Pentose phosphate pathway in Stutzerimonas stutzeri ATCC 17588 = LMG 11199

Class: Carbohydrate degradation. Proteins placed by automatic annotation (unreviewed entries).

Sub-pathway: D-ribose 5-phosphate from D-ribulose 5-phosphate (non-oxidative stage)
Step 1 of 1: ribose-5-phosphate isomerase (EC 5.3.1.6). Genes: rpiA (PSTAB_0435, F8H7S3)
  aldehydo-D-ribose 5-phosphate = D-ribulose 5-phosphate [RHEA:14657]

Sub-pathway: D-glyceraldehyde 3-phosphate and beta-D-fructose 6-phosphate from D-ribose 5-phosphate and D-xylulose 5-phosphate (non-oxidative stage)
Step 2 of 3: transaldolase (EC 2.2.1.2). Genes: tal (PSTAB_1570, F8H6A5)
  D-sedoheptulose 7-phosphate + D-glyceraldehyde 3-phosphate = D-erythrose 4-phosphate + beta-D-fructose 6-phosphate [RHEA:17053]

Sub-pathway: D-ribulose 5-phosphate from D-glucose 6-phosphate (oxidative stage)
Step 1 of 3: glucose-6-phosphate dehydrogenase (NADP(+)) (EC 1.1.1.49); glucose-6-phosphate dehydrogenase [NAD(P)(+)] (EC 1.1.1.363). Genes: zwf (PSTAB_2209, F8H038), zwf (PSTAB_3469, F8H0B2), zwf (PSTAB_0247, F8H591)
  D-glucose 6-phosphate + NADP(+) = 6-phospho-D-glucono-1,5-lactone + NADPH + H(+) [RHEA:15841]
Step 2 of 3: 6-phosphogluconolactonase (EC 3.1.1.31). Genes: pgl (PSTAB_2208, F8H037), pgl (PSTAB_3468, F8H0B1)
  6-phospho-D-glucono-1,5-lactone + H2O = 6-phospho-D-gluconate + H(+) [RHEA:12556]
